1217696.3 (emmamglass/ProbioticsAndWomensHealth): Chlorocyclohexane and chlorobenzene degradation
Organism: Acinetobacter colistiniresistens
14 reactions and 10 genes.
The model file names no subsystems; reactions are grouped by the subsystem or pathway that their identifiers have in BiGG, VMH, KEGG or MetaCyc, so a group may be only a fragment of its pathway.
The model names genes by KEGG entries, such as dia:Dtpsy_1592. These are probably homologs, not this organism's own genes.

1. 1,3,4,6-Tetrachloro-1,4-cyclohexadiene chlorohydrolase (rxn20040_c), EC 3.8.1.5
   1,3,4,6-Tetrachloro-1,4-cyclohexadiene + H2O <=> H+ + Cl- + 2,4,5-Trichloro-2,5-cyclohexadiene-1-ol  (cytosol)
   Genes: dia:Dtpsy_1592

2. LINB2-RXN (rxn20041_c), EC 3.8.1.5
   2,4,5-Trichloro-2,5-cyclohexadiene-1-ol + H2O <=> 2,5-Dichloro-2,5-cyclohexadiene-1,4-diol + H+ + Cl-  (cytosol)
   Genes: dia:Dtpsy_1592

3. beta-hexachlorocyclohexane halidohydrolase (rxn07484_c), EC 3.8.1.5
   beta-BHC + H2O <=> beta-2,3,4,5,6-Pentachlorocyclohexanol + H+ + Cl-  (cytosol)
   Genes: dia:Dtpsy_1592

4. beta-2,3,4,5,6-Pentachlorocyclohexanol halidohydrolase (rxn07485_c), EC 3.8.1.5
   H2O + beta-2,3,4,5,6-Pentachlorocyclohexanol <=> beta-2,3,5,6-Tetrachloro-1,4-cyclohexanediol + H+ + Cl-  (cytosol)
   Genes: dia:Dtpsy_1592

5. rxn03691 (rxn03691_c), EC 5.5.1.1
   H+ + 3-Chloro-cis,cis-muconate <=> Protoanemonin + CO2 + Cl-  (cytosol)
   Genes: ads:FPL17_09045

6. Chloroacetic acid halidohydrolase (rxn03599_c), EC 3.8.1.2, 3.8.1.3
   H2O + Chloroacetic acid <=> H+ + Cl- + Glycolate  (cytosol)
   Genes: aua:M673_03240

7. Protoanemonin lactonohydrolase (rxn03800_c), EC 3.1.1.45
   Protoanemonin + H2O <=> cis-Acetylacrylate + H+  (cytosol)
   Genes: xba:C7S18_18470 or cap:CLDAP_13410 or dpg:DESPIGER_0862 or ajn:BVL33_11885

8. rxn03706 (rxn03706_c), EC 1.13.11.2
   4-Chlorocatechol + O2 => 5-Chloro-2-hydroxymuconic semialdehyde + H+  (cytosol)
   Genes: fam:OYT1_ch0909 or pdg:BCM40_14160

9. rxn02969 (rxn02969_c), EC 1.13.11.1
   4-Chlorocatechol + O2 => 3-Chloro-cis,cis-muconate + 2 H+  (cytosol)
   Genes: ads:FPL17_09055

10. tetrachlorocatechol:oxygen 1,2-oxidoreductase (rxn15996_c), EC 1.13.11.1
   Tetrachloro-1,2-benzenediol + O2 => Tetrachloro-cis,cis-muconate + H+  (cytosol)
   Genes: ads:FPL17_09055

11. 4-carboxymethylenebut-2-en-4-olide lactonohydrolase (rxn38509_c), EC 3.1.1.45
   trans-4-Carboxymethylenebut-2-en-4-olide + H2O <=> Maleylacetate + H+  (cytosol)
   Genes: xba:C7S18_18470 or cap:CLDAP_13410 or dpg:DESPIGER_0862 or ajn:BVL33_11885

12. 4-Carboxymethylenebut-2-en-4-olide lactonohydrolase (rxn38059_c), EC 3.1.1.45
   4-Carboxymethylenebut-2-en-4-olide + H2O <=> H+ + Maleylacetate  (cytosol)
   Genes: xba:C7S18_18470 or cap:CLDAP_13410 or dpg:DESPIGER_0862 or ajn:BVL33_11885

13. 4-carboxymethylenebut-2-en-4-olide lactonohydrolase (rxn04650_c), EC 3.1.1.45
   2,5-Dichloro-carboxymethylenebut-2-en-4-olide + H2O => 2,5-Dichloro-4-oxohex-2-enedioate + H+  (cytosol)
   Genes: xba:C7S18_18470 or cap:CLDAP_13410 or dpg:DESPIGER_0862 or ajn:BVL33_11885

14. 2,3,5-trichlorodienelactone lactonohydrolase (rxn15998_c), EC 3.1.1.45
   2,3,5-Trichlorodienelactone + H2O => 2,3,5-Trichloromaleylacetate + H+  (cytosol)
   Genes: xba:C7S18_18470 or cap:CLDAP_13410 or dpg:DESPIGER_0862 or ajn:BVL33_11885